Macrococcus brunensis 18KM1742

Carbohydrate-active enzymes of this genome, by CAZy family (locus or protein name [GenBank protein]).
Taxonomy ID: 198483
Lineage: cellular organisms; Bacteria; Bacillati; Bacillota; Bacilli; Caryophanales; Staphylococcaceae; Macrococcus
Glycoside Hydrolases (GH) in 12 proteins; GlycosylTransferases (GT) in 16 proteins; Carbohydrate Esterases (CE) in 1 proteins; Carbohydrate-Binding Modules (CBM) in 8 proteins

GH13
  MGG12_11575 (TreC) [ULG71895.1]
  MGG12_02185 [ULG72358.1]
  MGG12_00980 [ULG72131.1]
GH32
  MGG12_10100 [ULG73118.1]
GH73
  MGG12_03945 [ULG72678.1]
  MGG12_02700 [ULG72447.1]
  MGG12_08670 [ULG71408.1]
GHnc
  MGG12_03700 [ULG72631.1]
  MGG12_01520 [ULG72232.1]
GT2
  MGG12_00630 [ULG72063.1]
  MGG12_03975 [ULG72684.1]
  MGG12_05080 [ULG72893.1]
GT4
  MGG12_03985 [ULG72686.1]
  MGG12_04060 [ULG72701.1]
  MGG12_04010 [ULG72691.1]
  MGG12_06530 (BshA) [ULG71011.1]
GT5
  MGG12_04720 [ULG72825.1]
GT28
  MGG12_03875 [ULG72664.1]
  MGG12_06330 (fragment) [ULG73078.1]
GT35
  MGG12_04725 [ULG72826.1]
GT51
  MGG12_09465 [ULG71523.1]
  MGG12_08310 [ULG71338.1]
  MGG12_06480 [ULG71002.1]
GT119
  MGG12_10265 (RodA) [ULG71662.1]
  MGG12_04405 [ULG72765.1]
CE9
  MGG12_05015 (NagA) [ULG72880.1]
CBM48+GH13
  MGG12_04700 (PulA) [ULG72821.1]
  MGG12_04705 (GlgB) [ULG72822.1]
CBM50
  MGG12_03200 [ULG72541.1]
  MGG12_05870 [ULG70891.1]
  MGG12_06675 [ULG71038.1]
CBM50+CBM50
  MGG12_05825 [ULG70882.1]
CBM50+CBM50+CBM50
  MGG12_10710 [ULG71746.1]
CBM50+CBM50+GHnc
  MGG12_10340 [ULG71677.1]